Organism: Klebsormidium nitens. Proteins placed by automatic annotation (unreviewed entries).

Sub-pathway: XMP from IMP
Step 1 of 1: IMP dehydrogenase (EC 1.1.1.205). Genes: KFL_000790120 (A0A1Y1HXW7)
  IMP + NAD(+) + H2O = XMP + NADH + H(+) [RHEA:11708]

Pathway: XMP biosynthesis via de novo pathway (purine metabolism) in Klebsormidium nitens.
